superpathway of L-isoleucine biosynthesis I

Organism: Elaeis guineensis
Source: OilpalmCyc enzyme list, placed on PMN pathways by enzyme name (computationally predicted pathway/genome database)

Identifier: PWY-3001
Pathway class: L-isoleucine Biosynthesis
Sub-pathways: L-isoleucine biosynthesis I (from threonine); L-threonine biosynthesis; L-homoserine biosynthesis; L-aspartate biosynthesis
Linked pathways: oxaloacetate -> TCA cycle I (prokaryotic)
Evidence in the reference record: computational

Summary (from the reference record of this pathway):
In AraCyc: This pathway has been computationally predicted to exist in Arabidopsis thaliana and has been filtered through a preliminary screen of human curation, during which it was assessed, based on various cues found in the literature (e.g.: chemical compounds found in Arabidopsis; mention of pathway/reactions), that the pathway might be relevant in Arabidopsis. Nevertheless, its existence in Arabidopsis requires to be experimentally ascertained. Further curation will ensue to confirm the first pass of validation.

Reaction steps:
[L-aspartate biosynthesis]
1. oxaloacetate + L-glutamate <=> L-aspartate + 2-oxoglutarate (EC 2.6.1.1; ASPAMINOTRANS-RXN)
   enzyme: aspartate transaminase, encoded by p5.00_sc00135_p0049, p5.00_sc00146_p0035, p5.00_sc00065_p0096, p5.00_sc00291_p0008, p5.00_sc00002_p0396, p5.00_sc00044_p0082
[L-homoserine biosynthesis]
2. L-aspartate + ATP => L-aspartyl-4-phosphate + ADP (EC 2.7.2.4; ASPARTATEKIN-RXN)
   enzyme: aspartate kinase, encoded by p5.00_sc37092_p0001, p5.00_sc00206_p0001, p5.00_sc01151_p0002, p5.00_sc01151_p0003, p5.00_sc00096_p0084
3. L-aspartyl-4-phosphate + NADPH + H+ <=> L-aspartate 4-semialdehyde + phosphate + NADP+ (EC 1.2.1.11; ASPARTATE-SEMIALDEHYDE-DEHYDROGENASE-RXN)
   enzyme: aspartate-semialdehyde dehydrogenase, encoded by p5.00_sc00119_p0019, p5.00_sc00155_p0006
4. L-aspartate 4-semialdehyde + NAD(P)H + H+ => L-homoserine + NAD(P)+ (EC 1.1.1.3; HOMOSERDEHYDROG-RXN)
   enzyme: homoserine dehydrogenase, encoded by p5.00_sc00015_p0118, p5.00_sc00096_p0084
[L-threonine biosynthesis]
5. L-homoserine + ATP => H+ + O-phospho-L-homoserine + ADP (EC 2.7.1.39; HOMOSERKIN-RXN)
   enzyme: homoserine kinase, encoded by p5.00_sc00014_p0239, p5.00_sc00017_p0029, p5.00_sc00001_p0137
6. O-phospho-L-homoserine + H2O => phosphate + L-threonine (EC 4.2.3.1; THRESYN-RXN)
   enzyme: threonine synthase, encoded by p5.00_sc12268_p0001, p5.00_sc00008_p0146
[L-isoleucine biosynthesis I (from threonine)]
7. L-threonine => (Z)-2-aminobutenoate + H2O (RXN-15122)
   enzyme: threonine deaminase, encoded by p5.00_sc00027_p0071
8. (Z)-2-aminobutenoate => 2-iminobutanoate (RXN-15121; spontaneous)
9. 2-iminobutanoate + H2O => 2-oxobutanoate + ammonium (EC 3.5.99.10; RXN-15123; spontaneous)
   follows step 7
10. H+ + pyruvate + 2-oxobutanoate => (S)-2-aceto-2-hydroxybutanoate + CO2 (EC 2.2.1.6; ACETOOHBUTSYN-RXN)
   no enzyme is linked to this step in the database
   follows step 7
11. H+ + (S)-2-aceto-2-hydroxybutanoate + NADPH => (R)-2,3-dihydroxy-3-methylpentanoate + NADP+ (EC 1.1.1.86; ACETOOHBUTREDUCTOISOM-RXN)
   no enzyme is linked to this step in the database
12. (R)-2,3-dihydroxy-3-methylpentanoate => (3S)-3-methyl-2-oxopentanoate + H2O (EC 4.2.1.9; DIHYDROXYMETVALDEHYDRAT-RXN)
   no enzyme is linked to this step in the database
13. L-glutamate + (3S)-3-methyl-2-oxopentanoate => L-isoleucine + 2-oxoglutarate (EC 2.6.1.42; BRANCHED-CHAINAMINOTRANSFERILEU-RXN)
   no enzyme is linked to this step in the database

Genes (20): p5.00_sc00135_p0049, p5.00_sc00146_p0035, p5.00_sc00065_p0096, p5.00_sc00291_p0008, p5.00_sc00002_p0396, p5.00_sc00044_p0082, p5.00_sc37092_p0001, p5.00_sc00206_p0001, p5.00_sc01151_p0002, p5.00_sc01151_p0003, p5.00_sc00096_p0084, p5.00_sc00119_p0019, p5.00_sc00155_p0006, p5.00_sc00015_p0118, p5.00_sc00014_p0239, p5.00_sc00017_p0029, p5.00_sc00001_p0137, p5.00_sc12268_p0001, p5.00_sc00008_p0146, p5.00_sc00027_p0071
